Redox homeostasis > thiol-based redox regulation > peroxiredoxin activities > 1-Cys peroxiredoxin (1-CysPrx)
Tripterygium wilfordii, MapMan bin assignment (PLAZA 5.0)

Identifier: 10.4.2.3
Parent bin: Redox homeostasis > thiol-based redox regulation > peroxiredoxin activities

Genes assigned to this bin (1):
- TWI09G1588
